AGORA2 Bradyrhizobium japonicum WSM2793: Aminosugar metabolism
Organism: Bradyrhizobium japonicum WSM2793
9 reactions and 21 genes.

reaction | equation | compartment | EC | gene rule | PMID
AHEXASE3: Hexosaminidase | N,N-diacetylchitobiose + H2O <-> 2 N-acetyl-D-glucosamine | cytosol | 3.2.1.52 | A3AS_RS0131615 | -
CDPGHL: CDPglucose 4,6-hydro-lyase | CDPglucose -> CDP-4-dehydro-6-deoxy-D-glucose + H2O | cytosol | 4.2.1.45 | A3AS_RS0109950 | -
GF6PTA: Glutamine-Fructose-6-Phosphate Transaminase | D-Fructose 6-phosphate + L-glutamine -> D-Glucosamine 6-phosphate + L-glutamate | cytosol | 2.6.1.16 | 1038866.3.186.peg or 1038866.3.3721.peg | -
UAGDP: UDP-N-Acetylglucosamine Diphosphorylase | N-Acetyl-D-glucosamine 1-phosphate + H+ + UTP -> Diphosphate + UDP-N-acetyl-alpha-D-glucosamine(2-) | cytosol | 2.7.7.23 | 1038866.3.3719_5_4.peg or 1038866.3.8522_5_4.peg | -
UAG2E: UDP-N-acetylglucosamine 2-epimerase | UDP-N-acetyl-alpha-D-glucosamine(2-) <-> UDP-N-acetyl-D-mannosamine | cytosol | 5.1.3.14 | A3AS_RS0103030 | -
UAG2EMA: UDP-N-acetyl-D-glucosamine 2-epimerase (Hydrolysis) | H2O + UDP-N-acetyl-alpha-D-glucosamine(2-) <-> N-acetyl-D-mannosamine + H+ + UDP | cytosol | 3.2.1.183, 5.1.3.14, 5.1.3.7 | A3AS_RS0103030 | -
UAG4E: UDP-N-Acetylglucosamine 4-Epimerase | UDP-N-acetyl-alpha-D-glucosamine(2-) <-> UDP-N-acetyl-D-galactosamine(2-) | cytosol | 5.1.3.7 | A3AS_RS0109935 or A3AS_RS0135605 or A3AS_RS0109675 or A3AS_RS0143005 or A3AS_RS0108040 or A3AS_RS0109625 or A3AS_RS0103060 or A3AS_RS0131780 or A3AS_RS0138725 or A3AS_RS0134485 or A3AS_RS0135615 or A3AS_RS0133040 | -
UAGAAT: UDP-N-acetylglucosamine acyltransferase | (R)-3-Hydroxytetradecanoyl-[acyl-carrier protein] + UDP-N-acetyl-alpha-D-glucosamine(2-) <-> acyl carrier protein + UDP-3-O-(3-hydroxytetradecanoyl)-N-acetylglucosamine | cytosol | 2.3.1.129 | A3AS_RS0124585 | -
UAGCVT_r: UDP-N-acetylglucosamine 1-carboxyvinyltransferase (EC 2.5.1.7) | Phosphoenolpyruvate + UDP-N-acetyl-alpha-D-glucosamine(2-) <-> phosphate + UDP-N-acetyl-3-O-(1-carboxyvinyl)-D-glucosamine | cytosol | 2.5.1.7 | A3AS_RS0120575 | -